L-threonine biosynthesis in Cyclobacterium amurskyense

Class: Amino-acid biosynthesis. Proteins placed by automatic annotation (unreviewed entries).

Sub-pathway: L-threonine from L-aspartate
Step 1 of 5: aspartate kinase (EC 2.7.2.4). Genes: CA2015_1741 (A0A0H4PAE3), CA2015_1032 (A0A0H4PBJ7)
  L-aspartate + ATP = 4-phospho-L-aspartate + ADP [RHEA:23776]
Step 1 of 5: aspartate kinase (EC 2.7.2.4); homoserine dehydrogenase (EC 1.1.1.3). Genes: CA2015_0263 (A0A0H4P6H3)
  L-aspartate + ATP = 4-phospho-L-aspartate + ADP [RHEA:23776]
  L-homoserine + NAD(+) = L-aspartate 4-semialdehyde + NADH + H(+) [RHEA:15757]
  L-homoserine + NADP(+) = L-aspartate 4-semialdehyde + NADPH + H(+) [RHEA:15761]
Step 2 of 5: aspartate-semialdehyde dehydrogenase (EC 1.2.1.11). Genes: asd (CA2015_1863, A0A0H4PEQ6)
  L-aspartate 4-semialdehyde + phosphate + NADP(+) = 4-phospho-L-aspartate + NADPH + H(+) [RHEA:24284]
Step 4 of 5: homoserine kinase (EC 2.7.1.39). Genes: thrB (CA2015_0262, A0A0H4PAG8)
  L-homoserine + ATP = O-phospho-L-homoserine + ADP + H(+) [RHEA:13985]
Step 5 of 5: threonine synthase (EC 4.2.3.1). Genes: CA2015_0261 (A0A0H4PNA2)
  O-phospho-L-homoserine + H2O = L-threonine + phosphate [RHEA:10840]
